Organism: Propionispora vibrioides. Proteins placed by automatic annotation (unreviewed entries).

Sub-pathway: XMP from IMP
Step 1 of 1: IMP dehydrogenase (EC 1.1.1.205). Genes: guaB (SAMN04490178_101137, A0A1H8NKY3)
  IMP + NAD(+) + H2O = XMP + NADH + H(+) [RHEA:11708]

Pathway: XMP biosynthesis via de novo pathway (purine metabolism) in Propionispora vibrioides.
